Adenosylcobalamin biosynthesis in Desulfurivibrio alkaliphilus AHT 2

Class: Cofactor biosynthesis. Proteins placed by automatic annotation (unreviewed entries).

Sub-pathway: cob(II)yrinate a,c-diamide from sirohydrochlorin (anaerobic route)
Step 6 of 10: cobalt-precorrin-5B (C(1))-methyltransferase (EC 2.1.1.195). Genes: cbiD (DaAHT2_1583, D6Z403)
  Co-precorrin-5B + S-adenosyl-L-methionine = Co-precorrin-6A + S-adenosyl-L-homocysteine [RHEA:26285]
Step 10 of 10: cobyrinate a,c-diamide synthase (glutamine-hydrolyzing) (EC 6.3.5.11). Genes: cbiA (DaAHT2_1581, D6Z401), cbiA (DaAHT2_1671, D6Z489)
  cob(II)yrinate + 2 L-glutamine + 2 ATP + 2 H2O = cob(II)yrinate a,c diamide + 2 L-glutamate + 2 ADP + 2 phosphate + 2 H(+) [RHEA:26289]

Sub-pathway: adenosylcobalamin from cob(II)yrinate a,c-diamide
Step 2 of 7: corrinoid adenosyltransferase (EC 2.5.1.17). Genes: DaAHT2_0004 (D6Z564)
  2 cob(II)alamin + reduced [electron-transfer flavoprotein] + 2 ATP = 2 adenosylcob(III)alamin + 2 triphosphate + oxidized [electron-transfer flavoprotein] + 3 H(+) [RHEA:28671]
  2 cob(II)yrinate a,c diamide + reduced [electron-transfer flavoprotein] + 2 ATP = 2 adenosylcob(III)yrinate a,c-diamide + 2 triphosphate + oxidized [electron-transfer flavoprotein] + 3 H(+) [RHEA:11528]
Step 5 of 7: adenosylcobinamide-phosphate guanylyltransferase (EC 2.7.7.62); adenosylcobinamide kinase (EC 2.7.1.156). Genes: DaAHT2_2610 (D6Z111)
  adenosylcob(III)inamide phosphate + GTP + H(+) = adenosylcob(III)inamide-GDP + diphosphate [RHEA:22712]
  adenosylcob(III)inamide + GTP = adenosylcob(III)inamide phosphate + GDP + H(+) [RHEA:15765]
  adenosylcob(III)inamide + ATP = adenosylcob(III)inamide phosphate + ADP + H(+) [RHEA:15769]
Step 7 of 7: adenosylcobinamide-GDP ribazoletransferase (EC 2.7.8.26). Genes: cobS (DaAHT2_1520, D6Z3U0)
  alpha-ribazole + adenosylcob(III)inamide-GDP = adenosylcob(III)alamin + GMP + H(+) [RHEA:16049]
  alpha-ribazole 5'-phosphate + adenosylcob(III)inamide-GDP = adenosylcob(III)alamin 5'-phosphate + GMP + H(+) [RHEA:23560]

Not placed at a step:
Member: threonine-phosphate decarboxylase (EC 4.1.1.81). Genes: DaAHT2_1591 (D6Z411)
  O-phospho-L-threonine + H(+) = (R)-1-aminopropan-2-yl phosphate + CO2 [RHEA:11492]
Other members. Genes: DaAHT2_1582 (D6Z402), DaAHT2_1584 (D6Z404), DaAHT2_1585 (D6Z405), DaAHT2_1586 (D6Z406), DaAHT2_1588 (D6Z408), cobQ (DaAHT2_1589, D6Z409), cobD (DaAHT2_1590, D6Z410)
